Valine, leucine and isoleucine degradation in Cyanothece sp. PCC 7425
Subsystem of KBase model GCF_000022045.1, a genome-scale metabolic model of Cyanothece sp. PCC 7425. It holds 11 reactions and 8 genes.
The model file names no subsystems; reactions are grouped by the subsystem or pathway that their identifiers have in BiGG, VMH, KEGG or MetaCyc, so a group may be only a fragment of its pathway.

1. (2S,3S)-3-hydroxy-2-methylbutanoyl-CoA:NAD+ oxidoreductase (rxn02933_c0), EC 1.1.1.178, 1.1.1.35
   NAD + 2-methyl-3-hydroxy-butyryl-CoA <-> NADH + H+ + 2-Methylacetoacetyl-CoA  (cytosol)
   Genes: CYAN7425_RS14050
   KEGG R04203

2. acetyl-CoA:propanoyl-CoA 2-C-acetyltransferase (rxn00676_c0), EC 2.3.1.16, 2.3.1.9
   Acetyl-CoA + Propionyl-CoA <-> CoA + 2-Methylacetoacetyl-CoA  (cytosol)
   Genes: CYAN7425_RS14045 and CYAN7425_RS18890
   KEGG R00927

3. (S)-3-Hydroxy-3-methylglutaryl-CoA hydro-lyase (trans-3-methylglutaconyl-CoA-forming) (rxn01504_c0), EC 4.2.1.18
   HMG-CoA <-> H2O + 3-Methylglutaconyl-CoA  (cytosol)
   Genes: CYAN7425_RS13200
   KEGG R02085

4. 3-Methylcrotonoyl-CoA:carbon-dioxide ligase (ADP-forming) (rxn02889_c0), EC 6.4.1.4
   ADP + Phosphate + H+ + 3-Methylglutaconyl-CoA -> ATP + H2CO3 + Dimethylacryloyl-CoA  (cytosol)
   KEGG R04138

5. 3-Methylbutanoyl-CoA:(acceptor) 2,3-oxidoreductase (rxn02866_c0), EC 1.3.8.4, 1.3.99.10, 1.3.99.3
   FADH2 + Dimethylacryloyl-CoA -> FAD + H+ + Isovaleryl-CoA  (cytosol)
   KEGG R04095

6. L-Isoleucine:2-oxoglutarate aminotransferase (rxn01575_c0), EC 2.6.1.42
   2-Oxoglutarate + L-Isoleucine <-> L-Glutamate + 3MOP  (cytosol)
   Genes: CYAN7425_RS11270 and CYAN7425_RS09070
   KEGG R02199

7. L-Valine:2-oxoglutarate aminotransferase (rxn00903_c0), EC 2.6.1.42, 2.6.1.6
   2-Oxoglutarate + L-Valine <-> L-Glutamate + 3-Methyl-2-oxobutanoate  (cytosol)
   Genes: CYAN7425_RS11270 and CYAN7425_RS09070
   KEGG R01214

8. L-Leucine:2-oxoglutarate aminotransferase (rxn00806_c0), EC 2.6.1.42, 2.6.1.6, 2.6.1.67
   2-Oxoglutarate + L-Leucine <-> L-Glutamate + 4MOP  (cytosol)
   Genes: CYAN7425_RS11270 and CYAN7425_RS09070
   KEGG R01090

9. (S)-3-Hydroxyisobutyryl-CoA hydro-lyase (rxn02949_c0), EC 4.2.1.17
   H2O + Methacrylyl-CoA <-> (S)-3-Hydroxyisobutyryl-CoA  (cytosol)
   Genes: CYAN7425_RS27055
   KEGG R04224

10. (2S,3S)-3-Hydroxy-2-methylbutanoyl-CoA hydro-liase (rxn02934_c0), EC 4.2.1.17
   2-methyl-3-hydroxy-butyryl-CoA <-> H2O + Tiglyl-CoA  (cytosol)
   Genes: CYAN7425_RS27055 or CYAN7425_RS14050
   KEGG R04204

11. L-Alanine:3-oxopropanoate aminotransferase (rxn02925_c0), EC 2.6.1.18
   L-Alanine + 3-Oxo-2-methylpropanoate <-> Pyruvate + L-3-Amino-isobutyrate  (cytosol)
   Genes: CYAN7425_RS18105
   KEGG R04187

Genes: CYAN7425_RS14050, CYAN7425_RS13200, CYAN7425_RS11270, CYAN7425_RS09070, CYAN7425_RS27055, CYAN7425_RS18105, CYAN7425_RS14045, CYAN7425_RS18890